Organism: Homo sapiens
Evidence: text mining, prediction, high-throughput screens or automatic expansion of pathway diagrams; not curated as such by hand

Text-mined or predicted regulation:
- ESR1 (Estrogen receptor) induces transcription of [this gene product] [GEREDB; PMID 18468914]
- IRF3 (Interferon regulatory factor 3) induces transcription of [this gene product] [GEREDB; PMID 16502342]
- Transcription factors without a cited paper, each regulates transcription of [this gene product]: CEBPA, GATA2, TAL1 [PAZAR, DoRothEA confidence D]

Target: CXCL1
Identifier: P09341
Protein name: Growth-regulated alpha protein